EMBL GEMs Clostridium chromiireducens DSM 23318: Threonine and Lysine Metabolism
Organism: Clostridium chromiireducens DSM 23318
13 reactions and 19 genes.
The model file names no subsystems; reactions are grouped by the subsystem or pathway that their identifiers have in BiGG, VMH, KEGG or MetaCyc, so a group may be only a fragment of its pathway.

1. Aspartate kinase, EC 2.7.2.4
   L-Aspartate + ATP <-> 4-Phospho-L-aspartate + ADP  (cytosol)
   Genes: WP_079438262.1 or WP_079440764.1

2. Aspartate-semialdehyde dehydrogenase, EC 1.2.1.11
   L-Aspartate 4-semialdehyde + Nicotinamide adenine dinucleotide phosphate + Phosphate <-> 4-Phospho-L-aspartate + H+ + Nicotinamide adenine dinucleotide phosphate - reduced  (cytosol)
   Genes: WP_079439635.1

3. Homoserine dehydrogenase (NADPH), EC 1.1.1.3
   L-Homoserine + Nicotinamide adenine dinucleotide phosphate <-> L-Aspartate 4-semialdehyde + H+ + Nicotinamide adenine dinucleotide phosphate - reduced  (cytosol)
   Genes: WP_079441094.1

4. Dihydrodipicolinate synthase
   L-Aspartate 4-semialdehyde + Pyruvate -> 2,3-Dihydrodipicolinate + H+ + 2 H2O  (cytosol)
   Genes: WP_079438146.1 or WP_079439634.1

5. Dihydrodipicolinate reductase (NADPH), EC 1.3.1.26
   2,3-Dihydrodipicolinate + H+ + Nicotinamide adenine dinucleotide phosphate - reduced -> Nicotinamide adenine dinucleotide phosphate + 2,3,4,5-Tetrahydrodipicolinate  (cytosol)
   Genes: WP_079439633.1 or WP_079441617.1

6. Tetrahydrodipicolinate succinylase, EC 2.3.1.117
   H2O + Succinyl-CoA + 2,3,4,5-Tetrahydrodipicolinate -> Coenzyme A + N-Succinyl-2-L-amino-6-oxoheptanedioate  (cytosol)
   Genes: WP_079439622.1

7. Succinyldiaminopimelate transaminase, EC 2.6.1.17
   2-Oxoglutarate + N-Succinyl-LL-2,6-diaminoheptanedioate <-> L-Glutamate + N-Succinyl-2-L-amino-6-oxoheptanedioate  (cytosol)
   Genes: WP_079439201.1 or WP_079439372.1 or WP_079441463.1

8. Homoserine kinase, EC 2.7.1.39
   ATP + L-Homoserine -> ADP + H+ + O-Phospho-L-homoserine  (cytosol)
   Genes: WP_079442435.1

9. Threonine synthase, EC 4.2.3.1
   H2O + O-Phospho-L-homoserine -> Phosphate + L-Threonine  (cytosol)
   Genes: WP_079442434.1

10. Succinyl-diaminopimelate desuccinylase, EC 3.5.1.18
   H2O + N-Succinyl-LL-2,6-diaminoheptanedioate -> LL-2,6-Diaminoheptanedioate + Succinate  (cytosol)
   Genes: WP_079439862.1

11. Diaminopimelate epimerase, EC 5.1.1.7
   LL-2,6-Diaminoheptanedioate <-> Meso-2,6-Diaminoheptanedioate  (cytosol)
   Genes: WP_079440061.1

12. Diaminopimelate decarboxylase, EC 4.1.1.20
   Meso-2,6-Diaminoheptanedioate + H+ -> CO2 + L-Lysine  (cytosol)
   Genes: WP_079438034.1

13. Lysine decarboxylase, EC 4.1.1.18
   H+ + L-Lysine -> 1,5-Diaminopentane + CO2  (cytosol)
   Genes: WP_079440213.1 or WP_079440392.1

Genes: WP_079439635.1, WP_079438262.1, WP_079440764.1, WP_079438034.1, WP_079440061.1, WP_079439633.1, WP_079441617.1, WP_079438146.1, WP_079439634.1, WP_079441094.1, WP_079442435.1, WP_079440213.1, WP_079440392.1, WP_079439862.1, WP_079439201.1, WP_079439372.1, WP_079441463.1, WP_079439622.1, WP_079442434.1